Ergothioneine biosynthesis in Streptomyces monashensis

Class: Amino-acid biosynthesis. Proteins placed by automatic annotation (unreviewed entries).

Member: glutamate--cysteine ligase (EC 6.3.2.2). Genes: egtA (BIV23_18845, A0A1S2QFG5)
  L-cysteine + L-glutamate + ATP = gamma-L-glutamyl-L-cysteine + ADP + phosphate + H(+) [RHEA:13285]
Member: L-histidine N(alpha)-methyltransferase (EC 2.1.1.44). Genes: egtD (BIV23_18860, A0A1S2QDK0)
  L-histidine + 3 S-adenosyl-L-methionine = hercynine + 3 S-adenosyl-L-homocysteine + 3 H(+) [RHEA:38471]
Member: gamma-glutamyl hercynylcysteine S-oxide synthase (EC 1.14.99.50). Genes: egtB (BIV23_18850, A0A1S2QEY0)
  gamma-L-glutamyl-L-cysteine + hercynine + O2 = gamma-L-glutamyl-hercynylcysteine S-oxide + H2O [RHEA:42672]
Member: gamma-glutamyl hercynylcysteine S-oxide hydrolase (EC 3.5.1.118). Genes: egtC (BIV23_18855, A0A1S2QDL2)
  gamma-L-glutamyl-hercynylcysteine S-oxide + H2O = S-(hercyn-2-yl)-L-cysteine S-oxide + L-glutamate [RHEA:42684]
